L-valine biosynthesis in Helicobacter macacae MIT 99-5501

Class: Amino-acid biosynthesis. Proteins placed by automatic annotation (unreviewed entries).

Sub-pathway: L-valine from pyruvate
Step 1 of 4: acetolactate synthase (EC 2.2.1.6). Genes: HMPREF2086_01641 (V8C6Z4), HMPREF2086_00807 (V8CAN1)
  2 pyruvate + H(+) = (2S)-2-acetolactate + CO2 [RHEA:25249]
Step 2 of 4: ketol-acid reductoisomerase (NADP(+)) (EC 1.1.1.86); ketol-acid reductoisomerase [NAD(P)(+)] (EC 1.1.1.383). Genes: ilvC (HMPREF2086_01298, V8C7W9)
  (2R)-2,3-dihydroxy-3-methylbutanoate + NADP(+) = (2S)-2-acetolactate + NADPH + H(+) [RHEA:22068]
  (2R,3R)-2,3-dihydroxy-3-methylpentanoate + NADP(+) = (S)-2-ethyl-2-hydroxy-3-oxobutanoate + NADPH + H(+) [RHEA:13493]
Step 3 of 4: dihydroxy-acid dehydratase (EC 4.2.1.9). Genes: ilvD (HMPREF2086_00689, V8C976)
  (2R)-2,3-dihydroxy-3-methylbutanoate = 3-methyl-2-oxobutanoate + H2O [RHEA:24809]
  (2R,3R)-2,3-dihydroxy-3-methylpentanoate = (S)-3-methyl-2-oxopentanoate + H2O [RHEA:27694]
Step 4 of 4: branched-chain-amino-acid transaminase (EC 2.6.1.42). Genes: ilvE (HMPREF2086_01119, V8C8H2)
  L-valine + 2-oxoglutarate = 3-methyl-2-oxobutanoate + L-glutamate [RHEA:24813]
  L-isoleucine + 2-oxoglutarate = (S)-3-methyl-2-oxopentanoate + L-glutamate [RHEA:24801]
  L-leucine + 2-oxoglutarate = 4-methyl-2-oxopentanoate + L-glutamate [RHEA:18321]
